EMBL GEMs Chromohalobacter japonicus CJ: Transport, Outer Membrane
Organism: Chromohalobacter japonicus CJ
37 reactions and 15 genes.
The model file names no subsystems; reactions are grouped by the subsystem or pathway that their identifiers have in BiGG, VMH, KEGG or MetaCyc, so a group may be only a fragment of its pathway.

reaction | equation | compartment | EC | gene rule | PMID
14GLUCANtexi: 1,4-alpha-D-glucan transport via diffusion (extracellular to periplasm) irreversible | 1,4-alpha-D-glucan [extracellular space] => 1,4-alpha-D-glucan [periplasm] | several | 2.4.1.161 | WP_040240797.1 | -
ADNtex: Adenosine transport via diffusion (extracellular to periplasm) | Adenosine [extracellular space] <=> Adenosine [periplasm] | several | - | WP_098060040.1 | -
ASO4tex: Arsenate transporter (extracellular to periplasm) | Arsenate [extracellular space] <=> Arsenate [periplasm] | several | - | WP_040240225.1 or WP_040243469.1 | -
BTOHtex: Butanol transport via diffusion (extracellular to periplasm) | Butanol [extracellular space] <=> Butanol [periplasm] | several | - | WP_040240225.1 or WP_040243469.1 | -
BZALCtex: Benzyl alcohol transport via diffusion (extraorganism to periplasm) | Benzyl alcohol [periplasm] <=> Benzyl alcohol [extracellular space] | several | - | WP_040240225.1 or WP_040243469.1 | -
BZtex: Benzoate transport via diffusion (extracellular to periplasm) | Benzoate [extracellular space] <=> Benzoate [periplasm] | several | - | WP_040240225.1 or WP_040243469.1 | -
CHOLS_ex: CHOLS LPAREN ex RPAREN | Choline sulfate [extracellular space] <=> Choline sulfate [periplasm] | several | - | WP_040243610.1 | -
CMtpp: Chloramphenicol transport via TolC system | Chloramphenicol [periplasm] + H+ [periplasm] => H+ [cytosol] + Chloramphenicol [extracellular space] | several | - | WP_040240353.1 and WP_040242558.1 and WP_052444897.1 | -
CRO4tex: Cromate transport via diffusion (extracellular to periplasm) | Chromate [extracellular space] <=> Chromate [periplasm] | several | - | WP_040240225.1 or WP_040243469.1 | -
DDCAtexi: Fatty acid (dodecanoate) transport via facilitated irreversible diffusion (extracellular to periplasm) | Dodecanoate (n-C12:0) [extracellular space] => Dodecanoate (n-C12:0) [periplasm] | several | - | WP_040243106.1 | -
DOXRBCNtpp: Doxorubicin transport via TolC system | Doxorubicin [periplasm] + H+ [periplasm] => H+ [cytosol] + Doxorubicin [extracellular space] | several | - | WP_040240353.1 and WP_040242558.1 and WP_052444897.1 | -
FEENTERtonex: Fe-enterobactin transport via ton system (extracellular) | Fe-enterobactin [extracellular space] + H+ [periplasm] => H+ [cytosol] + Fe-enterobactin [periplasm] | several | - | - | -
FUSAtpp: Fusidic acid transport via TolC system | Fusidic acid [periplasm] + H+ [periplasm] => H+ [cytosol] + Fusidic acid [extracellular space] | several | - | WP_040240353.1 and WP_040242558.1 and WP_052444897.1 | -
GUAtex: Guanine transport via diffusion (extracellular to periplasm) | Guanine [extracellular space] <=> Guanine [periplasm] | several | - | WP_040240225.1 or WP_040243469.1 or WP_098060040.1 | -
HDCAtexi: Hexadecanoate transport via facilitated irreversible diffusion (extracellular to periplasm) | Hexadecanoate (n-C16:0) [extracellular space] => Hexadecanoate (n-C16:0) [periplasm] | several | - | WP_040243106.1 | -
HDCEAtexi: Hexadecenoate transport via facilitated irreversible diffusion (extracellular to periplasm) | Hexadecenoate (n-C16:1) [extracellular space] => Hexadecenoate (n-C16:1) [periplasm] | several | - | WP_040243106.1 | -
HPAtex: 4-hydroxyphenylacetate transport via diffusion (extracellular to periplasm) | 4-Hydroxyphenylacetate [extracellular space] <=> 4-Hydroxyphenylacetate [periplasm] | several | - | WP_040242454.1 or WP_040242613.1 | -
INStex: Inosine transport via diffusion (extracellular to periplasm) | Inosine [extracellular space] <=> Inosine [periplasm] | several | - | WP_098060040.1 | -
MALTHXtexi: Maltohexaose transport via diffusion (extracellular to periplasm) irreversible | Maltohexaose [extracellular space] => Maltohexaose [periplasm] | several | - | WP_040240797.1 | -
MALTtexi: MaltoseMaltotriose transport via diffusion (extracellular to periplasm) irreversible | Maltose [extracellular space] => Maltose [periplasm] | several | - | WP_040240797.1 | -
MALTTTRtexi: MaltotetraoseMaltotriose transport via diffusion (extracellular to periplasm) irreversible | Maltotetraose [extracellular space] => Maltotetraose [periplasm] | several | - | WP_040240797.1 | -
MINCYCtpp: Minocycline transport via TolC system | H+ [periplasm] + Minocycline [periplasm] => H+ [cytosol] + Minocycline [extracellular space] | several | - | WP_040240353.1 and WP_040242558.1 and WP_052444897.1 | -
N2tex: Nitrogen exchange, diffusion (extra-organism to periplasm) | Nitrogen [extracellular space] <=> Nitrogen [periplasm] | several | - | WP_040240225.1 or WP_040243469.1 | -
OCDCAtexi: Octadecanoate transport via facilitated irreversible diffusion (extracellular to periplasm) | Octadecanoate (n-C18:0) [extracellular space] => Octadecanoate (n-C18:0) [periplasm] | several | - | WP_040243106.1 | -
OCDCEAtexi: Octadecenoate (n-C18:1) transport via facilitated irreversible diffusion (extracellular to periplasm) | Octadecenoate (n-C18:1) [extracellular space] => Octadecenoate (n-C18:1) [periplasm] | several | - | WP_040243106.1 | -
OXFOtex: Oxalate:Formate antiporter (extracellular to periplasm) | Oxalate [extracellular space] <=> Oxalate [periplasm] | several | - | WP_040240225.1 or WP_040243469.1 | -
PPOHtex: Propanol transport via diffusion (extracellular to periplasm) | 1-Propanol [extracellular space] <=> 1-Propanol [periplasm] | several | - | WP_040240225.1 or WP_040243469.1 | -
SALCHS4FEtonex: Salmochelin S4 Fe III transport via ton system extracellular | H+ [periplasm] + Salmochelin-S4-Fe-III [extracellular space] => H+ [cytosol] + Salmochelin-S4-Fe-III [periplasm] | several | - | WP_040241102.1 and WP_040241104.1 and WP_040242634.1 and WP_040243639.1 | -
TOLtex: Toluene  outer membrane porin transport | Toluene [extracellular space] <=> Toluene [periplasm] | several | - | WP_040240225.1 or WP_040243469.1 | -
TTDCAtexi: Tetradecanoate transport via facilitated irreversible diffusion (extracellular to periplasm) | Tetradecanoate (n-C14:0) [extracellular space] => Tetradecanoate (n-C14:0) [periplasm] | several | - | WP_040243106.1 | -
TTDCEAtexi: Tetradecenoate transport via facilitated irreversible diffusion (extracellular to periplasm) | Tetradecenoate (n-C14:1) [extracellular space] => Tetradecenoate (n-C14:1) [periplasm] | several | - | WP_040243106.1 | -
TTRCYCtpp: Tetracycline transport via TolC system | H+ [periplasm] + Tetracycline [periplasm] => H+ [cytosol] + Tetracycline [extracellular space] | several | - | WP_040240353.1 and WP_040242558.1 and WP_052444897.1 | -
URItex: Uridine transport via diffusion (extracellular to periplasm) | Uridine [extracellular space] <=> Uridine [periplasm] | several | - | WP_098060040.1 | -
NOVBCNtex: Novobiocin transport via diffusion (extracellular to periplasm) | Novobiocin [extracellular space] <=> Novobiocin [periplasm] | several | - | none (spontaneous) | -
NOVBCNtpp: Novobiocin transport via TolC system | H+ [periplasm] + Novobiocin [periplasm] => H+ [cytosol] + Novobiocin [extracellular space] | several | - | WP_040240353.1 and WP_040242558.1 and WP_052444897.1 | -
RFAMPtex: Rifampin transport via diffusion (extracellular to periplasm) | Rifampin [extracellular space] <=> Rifampin [periplasm] | several | - | none (spontaneous) | -
RFAMPtpp: Rifampin transport via TolC system | H+ [periplasm] + Rifampin [periplasm] => H+ [cytosol] + Rifampin [extracellular space] | several | - | WP_040240353.1 and WP_040242558.1 and WP_052444897.1 | -